Betaine biosynthesis via choline pathway in Exophiala mesophila

Class: Amine and polyamine biosynthesis. Proteins placed by automatic annotation (unreviewed entries).

Sub-pathway: betaine aldehyde from choline (monooxygenase route)
Step 1 of 1: choline monooxygenase (EC 1.14.15.7). Genes: PV10_06194 (A0A0D1WRC5), PV10_06932 (A0A0D1Z6N9), PV10_06203 (A0A0D1ZCL5), PV10_08578 (A0A0D1ZQA9), PV10_00110 (A0A0D1ZQF9)
  choline + 2 reduced [2Fe-2S]-[ferredoxin] + O2 + 2 H(+) = betaine aldehyde hydrate + 2 oxidized [2Fe-2S]-[ferredoxin] + H2O [RHEA:17769]
